Organism: Amblyomma maculatum. Proteins placed by automatic annotation (unreviewed entries).

Other members. Genes: G3MNV6, G3MNV7

Pathway: GDP-L-fucose biosynthesis via de novo pathway (nucleotide-sugar biosynthesis) in Amblyomma maculatum.
